L-serine biosynthesis in Rhipidura dahli

Class: Amino-acid biosynthesis. Proteins placed by automatic annotation (unreviewed entries).

Sub-pathway: L-serine from 3-phospho-D-glycerate
Step 1 of 3: phosphoglycerate dehydrogenase (EC 1.1.1.95). Genes: Phgdh (RHIDAH_R08906, A0A7K9VYW8)
  (2R)-3-phosphoglycerate + NAD(+) = 3-phosphooxypyruvate + NADH + H(+) [RHEA:12641]
Step 2 of 3: phosphoserine transaminase (EC 2.6.1.52). Genes: Psat1 (RHIDAH_R02754, A0A7K9WFN1)
  O-phospho-L-serine + 2-oxoglutarate = 3-phosphooxypyruvate + L-glutamate [RHEA:14329]
Step 3 of 3: phosphoserine phosphatase (EC 3.1.3.3). Genes: Psph (RHIDAH_R09228, A0A7K9VZ54)
  O-phospho-L-serine + H2O = L-serine + phosphate [RHEA:21208]
  O-phospho-D-serine + H2O = D-serine + phosphate [RHEA:24873]
